Organism: Ananas comosus
Source: MapMan bin assignment (PLAZA 5.0)

Genes assigned to this bin (4):
Aco010981, Aco012306, LOC109713213, LOC109722894

MapMan bin: Protein modification > glycosylation > N-linked glycosylation > paucimannosidic N-glycan formation > beta-N-acetylhexosaminidase (HEXO)
Identifier: 18.1.1.7.1
Parent bin: Protein modification > glycosylation > N-linked glycosylation > paucimannosidic N-glycan formation
